Pentose and glucuronate interconversions in Serratia rubidaea NCTC10848
Subsystem of AGORA2 Serratia rubidaea NCTC10848, a genome-scale metabolic model of Serratia rubidaea NCTC10848, version 2.01. It holds 18 reactions and 14 genes.

1. 2,5-dioxopentanoate:NADP+ 5-oxidoreductase (25DOPOX), EC 1.2.1.3, 1.2.1.26
   2,5-Dioxopentanoate + H2O + NADP+ <=> 2-Oxoglutarate + 2 H+ + NADPH  (cytosol)
   Genes: DQN11_RS14505 or DQN11_RS03295

2. arabinose-5-phosphate isomerase (A5PISO), EC 5.3.1.13
   D-ribulose 5-phosphate(2-) <=> D-Arabinose 5-phosphate  (cytosol)
   Genes: DQN11_RS02075

3. D-arabitol dehydrogenase (ABTDG), EC 1.1.1.11
   D-Arabitol + NAD+ <=> H+ + NADH + D-xylulose  (cytosol)
   Genes: DQN11_RS18835

4. xylose isomerase (XYLI1), EC 5.3.1.5
   aldehydo-D-xylose <=> D-xylulose  (cytosol)
   Genes: DQN11_RS00315

5. altronate hydrolase (ALTRH), EC 4.2.1.7
   D-Altronate => 2-Dehydro-3-deoxy-D-gluconate + H2O  (cytosol)
   Genes: DQN11_RS02350

6. 2-dehydro-3-deoxygluconokinase (DDGLK), EC 2.7.1.178, 2.7.1.45
   2-Dehydro-3-deoxy-D-gluconate + ATP => 2-Dehydro-3-deoxy-D-gluconate 6-phosphate + ADP + H+  (cytosol)
   Genes: DQN11_RS22760

7. L-arabinose isomerase (ARAI), EC 5.3.1.4
   L-arabinose <=> L-Ribulose  (cytosol)
   Genes: DQN11_RS11000

8. glucuronate isomerase (D-glucuronate) (GUI1), EC 5.3.1.12
   D-glucuronate <=> D-Fructuronate  (cytosol)
   Genes: DQN11_RS02345

9. Mannonate oxidoreductase (MANAO), EC 1.1.1.57
   D-Mannonate + NAD+ <=> D-Fructuronate + H+ + NADH  (cytosol)
   Genes: DQN11_RS07710

10. glucuronate isomerase (D-galacturonate) (GUI2), EC 5.3.1.12
   D-Galacturonate <=> D-Tagaturonate  (cytosol)
   Genes: DQN11_RS02345

11. tagaturonate reductase (TAGURr), EC 1.1.1.58
   D-Altronate + NAD+ <=> H+ + NADH + D-Tagaturonate  (cytosol)

12. Lyxose isomerase (LYXI), EC 5.3.1.15
   L-Lyxose => L-xylulose  (cytosol)

13. Rhamnulokinase (RMK2), EC 2.7.1.5
   ATP + L-xylulose <=> ADP + H+ + L-Xylulose 1-phosphate  (cytosol)

14. Rhamnulose-1-phosphate aldolase (xylulose-1-phosphate) (RMPA2), EC 4.1.2.19
   L-Xylulose 1-phosphate => Dihydroxyacetone phosphate + glycolaldehyde  (cytosol)

15. D-mannonate hydrolyase (MNNH), EC 4.2.1.8
   D-Mannonate => 2-Dehydro-3-deoxy-D-gluconate + H2O  (cytosol)
   Genes: DQN11_RS07715

16. L-ribulose-phosphate 4-epimerase (RBP4E), EC 5.1.3.4
   L-Ribulose 5-phosphate <=> D-xylulose 5-phosphate(2-)  (cytosol)
   Genes: DQN11_RS10980

17. ribitol dehydrogenase (RBTDG), EC 1.1.1.56
   NAD+ + D-ribitol <=> H+ + NADH + D-ribulose  (cytosol)
   Genes: DQN11_RS01630

18. D-Xylonate hydro-lyase (XYLTH), EC 4.2.1.82
   D-Xylonate => 2-Dehydro-3-deoxy-D-xylonate + H2O  (cytosol)
   Genes: DQN11_RS03290